Enzyme classification > EC_3 hydrolases > EC_3.6 hydrolase acting on acid anhydride
Lupinus albus, MapMan bin assignment (PLAZA 5.0)

Identifier: 50.3.6
Parent bin: Enzyme classification > EC_3 hydrolases

Genes assigned to this bin (32):
- Lalb_Chr01g0021291
- Lalb_Chr24g0398871
- Lalb_Chr08g0234871
- Lalb_Chr16g0380921
- Lalb_Chr14g0364321
- Lalb_Chr07g0183021
- Lalb_Chr01g0004461
- Lalb_Chr01g0004451
- Lalb_Chr08g0236831
- Lalb_Chr23g0275331
- Lalb_Chr21g0317351
- Lalb_Chr22g0359471
- Lalb_Chr15g0090241
- Lalb_Chr12g0209001
- Lalb_Chr15g0085561
- Lalb_Chr07g0188561
- Lalb_Chr14g0364341
- Lalb_Chr16g0385161
- Lalb_Chr03g0041171
- Lalb_Chr13g0291041
- Lalb_Chr15g0085541
- Lalb_Chr19g0126091
- Lalb_Chr13g0297571
- Lalb_Chr05g0229191
- Lalb_Chr06g0170371
- Lalb_Chr01g0010841
- Lalb_Chr21g0317101
- Lalb_Chr06g0171741
- Lalb_Chr05g0215051
- Lalb_Chr13g0297711
- Lalb_Chr07g0178801
- Lalb_Chr14g0365161
